One subsystem of AGORA2 Serratia odorifera DSM 4582, a genome-scale metabolic model of Serratia odorifera DSM 4582, version 2.01: 15 reactions and 9 genes.

1. 1-deoxy-D-xylulose 5-phosphate synthase, EC 4.1.3.37
   Glyceraldehyde 3-phosphate + H+ + Pyruvate => CO2 + 1-deoxy-D-xylulose 5-phosphate  (cytosol)
   Genes: HMPREF0758_RS00975

2. 1-deoxy-D-xylulose reductoisomerase, reversible, EC 1.1.1.267
   1-deoxy-D-xylulose 5-phosphate + H+ + NADPH <=> 2-C-methyl-D-erythritol 4-phosphate + NADP+  (cytosol)
   Genes: HMPREF0758_RS11050

3. 2-C-methyl-D-erythritol 4-phosphate cytidylyltransferase, EC 2.7.7.60
   2-C-methyl-D-erythritol 4-phosphate + CTP + H+ => 4-(cytidine 5-diphospho)-2-C-methyl-D-erythritol + Diphosphate  (cytosol)
   Genes: HMPREF0758_RS02050

4. 4-(cytidine 5-diphospho)-2-C-methyl-D-erythritol kinase, EC 2.7.1.148
   4-(cytidine 5-diphospho)-2-C-methyl-D-erythritol + ATP => 2-phospho-4-(cytidine 5-diphospho)-2-C-methyl-D-erythritol + ADP + H+  (cytosol)
   Genes: HMPREF0758_RS15960

5. 2-C-methyl-D-erythritol 2,4-cyclodiphosphate synthase, EC 4.6.1.12
   2-phospho-4-(cytidine 5-diphospho)-2-C-methyl-D-erythritol => 2-C-methyl-D-erythritol 2,4-cyclodiphosphate + CMP  (cytosol)
   Genes: HMPREF0758_RS02045

6. 2C-methyl-D-erythritol 2,4 cyclodiphosphate dehydratase, EC 1.17.7.1
   2-C-methyl-D-erythritol 2,4-cyclodiphosphate + NADH => 1-hydroxy-2-methyl-2-(E)-butenyl 4-diphosphate + H2O + NAD+  (cytosol)
   Genes: HMPREF0758_RS11805

7. 1-hydroxy-2-methyl-2-(E)-butenyl 4-diphosphate reductase (dmpp), EC 1.17.1.2
   1-hydroxy-2-methyl-2-(E)-butenyl 4-diphosphate + H+ + NADH => Dimethylallyl diphosphate + H2O + NAD+  (cytosol)
   Genes: HMPREF0758_RS02680

8. 4-hydroxy-3-methylbut-2-enyl diphosphate reductase (NADP), reversible, EC 1.17.1.2
   1-hydroxy-2-methyl-2-(E)-butenyl 4-diphosphate + H+ + NADPH <=> Dimethylallyl diphosphate + H2O + NADP+  (cytosol)
   Genes: HMPREF0758_RS02680

9. 1-hydroxy-2-methyl-2-(E)-butenyl 4-diphosphate reductase (ipdp), EC 1.17.1.2
   1-hydroxy-2-methyl-2-(E)-butenyl 4-diphosphate + H+ + NADH => H2O + Isopentenyl diphosphate + NAD+  (cytosol)
   Genes: HMPREF0758_RS02680

10. geranylgeranyltranstransferase, EC 2.5.1.81
   2-trans,6-trans,10-trans-geranylgeranyl diphosphate(3-) + Isopentenyl diphosphate => all-trans-Pentaprenyl diphosphate + Diphosphate  (cytosol)
   Genes: HMPREF0758_RS03875

11. trans-pentaprenyltranstransferase, EC 2.5.1.90
   Isopentenyl diphosphate + all-trans-Pentaprenyl diphosphate => all-trans-Hexaprenyl diphosphate + Diphosphate  (cytosol)
   Genes: HMPREF0758_RS03875

12. trans-hexaprenyltranstransferase, EC 2.5.1.30
   all-trans-Hexaprenyl diphosphate + Isopentenyl diphosphate => all-trans-Heptaprenyl diphosphate + Diphosphate  (cytosol)
   Genes: HMPREF0758_RS03875

13. all-trans-Heptaprenyltransferase, EC 2.5.1.90
   all-trans-Heptaprenyl diphosphate + Isopentenyl diphosphate => all-trans-Octaprenyl diphosphate + Diphosphate  (cytosol)
   Genes: HMPREF0758_RS03875

14. isopentenyl-diphosphateNAD(P)+ oxidoreductase, EC 1.17.1.2
   1-hydroxy-2-methyl-2-(E)-butenyl 4-diphosphate + H+ + NADPH => H2O + Isopentenyl diphosphate + NADP+  (cytosol)
   Genes: HMPREF0758_RS02680

15. solanesyl-diphosphate:4-hydroxybenzoate nonaprenyltransferase
   4-hydroxybenzoate + all-trans-Nonaprenyl diphosphate; solanesyl diphosphate <=> Nonaprenyl-4-hydroxybenzoate + Diphosphate  (cytosol)
   Genes: HMPREF0758_RS08090

Subsystem: Terpenoid backbone biosynthesis